One subsystem of EMBL GEMs Auraticoccus monumenti MON 2 2, a genome-scale metabolic model of Auraticoccus monumenti MON 2 2: 93 reactions and 51 genes.
The model file names no subsystems; reactions are grouped by the subsystem or pathway that their identifiers have in BiGG, VMH, KEGG or MetaCyc, so a group may be only a fragment of its pathway.

- AMP + ATP <=> 2 ADP in the cytosol. Adenylate kinase (EC 2.7.4.3), encoded by WP_090596470.1.
- AMP + GTP <=> ADP + GDP in the cytosol. Adentylate kinase (GTP) (EC 2.7.4.4), encoded by WP_090596470.1.
- ADPribose + H2O => AMP + 2 H+ + Alpha-D-Ribose 5-phosphate in the cytosol. ADPribose diphosphatase (EC 3.6.1.13), encoded by WP_090590176.1 or WP_090593375.1 or WP_090594153.1 or WP_090595147.1 or WP_090596923.1.
- 2 ATP + H+ => P1,P4-Bis(5'-adenosyl) tetraphosphate + Diphosphate in the cytosol. Ap4A synthetase (EC 2.7.7), encoded by WP_090596335.1.
- P1,P4-Bis(5'-adenosyl) tetraphosphate + H2O => 2 ADP + 2 H+ in the cytosol. Ap4A hydrolase (EC 3.6.1.41), encoded by WP_090592948.1 or WP_090595114.1.
- ATP + H+ + H2O => ITP + Ammonium in the cytosol. ATP amine hydrolysis (spontaneous) (EC 3.5.4.18), spontaneous (no gene).
- AMP + ITP <=> ADP + IDP in the cytosol. Adentylate kinase (ITP), encoded by WP_090596470.1.
- H2O + ITP => H+ + IDP + Phosphate in the cytosol. Nucleoside-triphosphatase (ITP) (EC 3.6.1.5), encoded by WP_090594311.1.
- H2O + ITP => H+ + IMP + Diphosphate in the cytosol. Nucleoside triphosphate pyrophosphorylase (itp) (EC 3.6.1.8), encoded by WP_090593575.1.
- H2O + IMP => Inosine + Phosphate in the cytosol. 5'-nucleotidase (IMP) (EC 3.1.3.5), encoded by WP_090592836.1.
- H2O + Inosine => Hypoxanthine + D-Ribose in the cytosol. Inosine hydrolase (EC 3.2.2.8), encoded by WP_090590375.1.
- Hypoxanthine + 5-Phospho-alpha-D-ribose 1-diphosphate => IMP + Diphosphate in the cytosol. Hypoxanthine phosphoribosyltransferase (Hypoxanthine) (EC 2.4.2.8), encoded by WP_090589611.1.
- Inosine + Phosphate <=> Hypoxanthine + Alpha-D-Ribose 1-phosphate in the cytosol. Purine-nucleoside phosphorylase (Inosine) (EC 2.4.2.15), encoded by WP_090592543.1.
- Deoxyinosine + Phosphate <=> 2-Deoxy-D-ribose 1-phosphate + Hypoxanthine in the cytosol. Purine-nucleoside phosphorylase (Deoxyinosine) (EC 2.4.2.4), encoded by WP_090592543.1.
- Deoxyadenosine + Phosphate <=> 2-Deoxy-D-ribose 1-phosphate + Adenine in the cytosol. Purine-nucleoside phosphorylase (Deoxyadenosine) (EC 2.4.2.1), encoded by WP_090592543.1.
- Deoxyguanosine + Phosphate <=> 2-Deoxy-D-ribose 1-phosphate + Guanine in the cytosol. Purine-nucleoside phosphorylase (Deoxyguanosine) (EC 2.4.2.4), encoded by WP_090592543.1.
- Phosphate + Thymidine <=> 2-Deoxy-D-ribose 1-phosphate + Thymine in the cytosol. Thymidine phosphorylase (EC 2.4.2.4), encoded by WP_090595082.1.
- Guanine + 5-Phospho-alpha-D-ribose 1-diphosphate => GMP + Diphosphate in the cytosol. Guanine phosphoribosyltransferase (EC 2.4.2.8), encoded by WP_090596799.1.
- ATP + GMP <=> ADP + GDP in the cytosol. Guanylate kinase (GMP:ATP) (EC 2.7.4.8), encoded by WP_090596818.1.
- GMP + H2O => Guanosine + Phosphate in the cytosol. 5'-nucleotidase (GMP) (EC 3.1.3.5), encoded by WP_090592836.1.
- Guanosine + Phosphate <=> Guanine + Alpha-D-Ribose 1-phosphate in the cytosol. Purine-nucleoside phosphorylase (Guanosine) (EC 2.4.2.15), encoded by WP_090592543.1.
- Adenosine + Phosphate <=> Adenine + Alpha-D-Ribose 1-phosphate in the cytosol. Purine-nucleoside phosphorylase (Adenosine) (EC 2.4.2.1), encoded by WP_090592543.1.
- Adenine + H+ + H2O => Hypoxanthine + Ammonium in the cytosol. Adenine deaminase (EC 3.5.4.2), encoded by WP_090597199.1.
- Adenine + 5-Phospho-alpha-D-ribose 1-diphosphate => AMP + Diphosphate in the cytosol. Adenine phosphoribosyltransferase (EC 2.4.2.8), encoded by WP_090596799.1.
- Phosphate + Xanthosine <=> Alpha-D-Ribose 1-phosphate + Xanthine in the cytosol. Purine-nucleoside phosphorylase (Xanthosine) (EC 2.4.2.1), encoded by WP_090592543.1.
- Cytosine + H+ + H2O => Ammonium + Uracil in the cytosol. Cytosine deaminase (EC 3.5.4.1), encoded by WP_090596172.1.
- 5-Phospho-alpha-D-ribose 1-diphosphate + Uracil => Diphosphate + UMP in the cytosol. Uracil phosphoribosyltransferase (EC 2.4.2.9), encoded by WP_090589909.1 or WP_090597201.1.
- H2O + UMP => Phosphate + Uridine in the cytosol. 5'-nucleotidase (UMP) (EC 3.1.3.5), encoded by WP_090591307.1 or WP_090592836.1 or WP_090594162.1.
- ATP + Uridine => ADP + H+ + UMP in the cytosol. Uridine kinase  ATPUridine (EC 2.7.1.48), encoded by WP_090596832.1.
- ATP + UMP <=> ADP + UDP in the cytosol. UMP kinase (EC 2.7.4.4), encoded by WP_090594602.1 or WP_090595346.1 or WP_090596731.1.
- GTP + Uridine => GDP + H+ + UMP in the cytosol. Uridine kinase (GTP:Uridine) (EC 2.7.1.48), encoded by WP_090596832.1.
- ATP + CMP <=> ADP + CDP in the cytosol. Cytidylate kinase (CMP) (EC 2.7.4.25), encoded by WP_090594602.1.
- ATP + CDP <=> ADP + CTP in the cytosol. Nucleoside-diphosphate kinase (ATP:CDP) (EC 2.7.4.6), encoded by WP_090595943.1.
- CTP + H2O => CDP + H+ + Phosphate in the cytosol. Nucleoside-triphosphatase (CTP) (EC 3.6.1.5), encoded by WP_090594311.1.
- CDP + Reduced thioredoxin => DCDP + H2O + Oxidized thioredoxin in the cytosol. Ribonucleoside-diphosphate reductase (CDP) (EC 1.17.4.1), encoded by WP_090589491.1 or WP_090590896.1 or (WP_090595710.1 and WP_090597124.1).
- ATP + DCMP <=> ADP + DCDP in the cytosol. Cytidylate kinase (dCMP) (EC 2.7.4.25), encoded by WP_090594602.1.
- ATP + DCDP <=> ADP + DCTP in the cytosol. Nucleoside-diphosphate kinase (ATP:dCDP) (EC 2.7.4.6), encoded by WP_090595943.1.
- DCTP + H+ + H2O => DUTP + Ammonium in the cytosol. DCTP deaminase (EC 3.5.4.13), encoded by WP_090591576.1.
- DUTP + H2O => DUMP + H+ + Diphosphate in the cytosol. DUTP diphosphatase (EC 3.6.1.23), encoded by WP_090590176.1 or WP_090596595.1 or WP_090596931.1.
- DUMP + H2O => Deoxyuridine + Phosphate in the cytosol. 5'-nucleotidase (dUMP) (EC 3.1.3.89), encoded by WP_090591307.1 or WP_090592836.1 or WP_090594162.1.
- ATP + Deoxyuridine => ADP + DUMP + H+ in the cytosol. Deoxyuridine kinase (ATP:Deoxyuridine) (EC 2.7.1.21), encoded by WP_090594974.1.
- DUMP + 5,10-Methylenetetrahydrofolate => 7,8-Dihydrofolate + DTMP in the cytosol. Thymidylate synthase (EC 2.1.1.45), encoded by WP_090593578.1.
- ATP + DTMP <=> ADP + DTDP in the cytosol. DTMP kinase (EC 2.7.4.9), encoded by WP_090589694.1.
- ATP + DTDP <=> ADP + DTTP in the cytosol. Nucleoside-diphosphate kinase (ATP:dTDP) (EC 2.7.4.6), encoded by WP_090595943.1.
- DTTP + H2O => DTMP + H+ + Diphosphate in the cytosol. Nucleoside triphosphate pyrophosphorylase (dttp) (EC 3.6.1.19), encoded by WP_090590176.1 or WP_090596594.1 or WP_090596595.1.
- DTMP + H2O => Phosphate + Thymidine in the cytosol. 5'-nucleotidase (dTMP) (EC 3.1.3.89), encoded by WP_090591307.1 or WP_090592836.1 or WP_090594162.1.
- ATP + Thymidine => ADP + DTMP + H+ in the cytosol. Thymidine kinase (ATP:thymidine) (EC 2.7.1.21), encoded by WP_090594974.1.
- ATP + DUMP <=> ADP + DUDP in the cytosol. Uridylate kinase (dUMP) (EC 2.7.4.9), encoded by WP_090594602.1 or WP_090596731.1.
- ATP + DUDP <=> ADP + DUTP in the cytosol. Nucleoside-diphosphate kinase (ATP:dUDP) (EC 2.7.4.6), encoded by WP_090595943.1.
- DCTP + H2O => DCMP + H+ + Diphosphate in the cytosol. Nucleoside triphosphate pyrophosphorylase (dctp) (EC 3.6.1.65), encoded by WP_090590176.1 or WP_090596079.1 or WP_090596594.1 or WP_090596595.1 or WP_090596778.1 or WP_090596923.1.
- DCMP + H2O => Deoxycytidine + Phosphate in the cytosol. 5'-nucleotidase (dCMP) (EC 3.1.3.89), encoded by WP_090592836.1.
- CTP + H2O => CMP + H+ + Diphosphate in the cytosol. Nucleoside triphosphate pyrophosphorylase (ctp) (EC 3.6.1.8), encoded by WP_090596079.1 or WP_090596594.1 or WP_090596778.1 or WP_090596923.1.
- CTP + Reduced thioredoxin => DCTP + H2O + Oxidized thioredoxin in the cytosol. Ribonucleoside triphosphate reductase  CTP (EC 1.17.4.2), encoded by WP_090592915.1.
- CTP + Flavodoxin (reduced) - obsolete => DCTP + H2O + Flavodoxin (oxidized) - obsolete in the cytosol. Ribonucleoside-triphosphate reductase (CTP) (flavodoxin), no gene assigned.
- GTP + 2 H2O => GMP + 2 H+ + 2 Phosphate in the cytosol. GTP diphosphohydrolase (EC 3.6.1.5), encoded by WP_090596801.1.
- GTP + H+ + H2O => Ammonium + XTP in the cytosol. GTP amine hydrolysis (spontaneous), spontaneous (no gene).
- H2O + XTP => H+ + Diphosphate + Xanthosine 5'-phosphate in the cytosol. Nucleoside triphosphate pyrophosphorylase (xtp) (EC 3.6.1.66), encoded by WP_090593575.1.
- H2O + Xanthosine 5'-phosphate => Phosphate + Xanthosine in the cytosol. 5'-nucleotidase (XMP) (EC 3.1.3.5), encoded by WP_090592836.1.
- H2O + Xanthosine => D-Ribose + Xanthine in the cytosol. Xanthosine hydrolase (EC 3.2.2.1), encoded by WP_090590375.1.
- ATP + GDP <=> ADP + GTP in the cytosol. Nucleoside-diphosphate kinase (ATP:GDP) (EC 2.7.4.6), encoded by WP_090595943.1.
- ATP + UDP <=> ADP + UTP in the cytosol. Nucleoside-diphosphate kinase (ATP:UDP) (EC 2.7.4.6), encoded by WP_090595943.1.
- H2O + UTP => H+ + Diphosphate + UMP in the cytosol. Nucleoside triphosphate pyrophosphorylase (utp) (EC 3.6.1.8), encoded by WP_090596594.1.
- Reduced thioredoxin + UTP => DUTP + H2O + Oxidized thioredoxin in the cytosol. Ribonucleoside triphosphate reductase  UTP (EC 1.17.4.2), encoded by WP_090592915.1.
- ATP + H+ + Nicotinate D-ribonucleotide <=> Deamino-NAD+ + Diphosphate in the cytosol. Nicotinate-nucleotide adenylyltransferase (EC 2.7.7.18), encoded by WP_090595908.1.
- H2O + UMP => Phosphate + Uridine in the periplasm. 5'-nucleotidase (UMP) (EC 3.1.3.5), encoded by WP_090593970.1.
- CMP + H2O => Cytidine + Phosphate in the cytosol. 5'-nucleotidase (CMP) (EC 3.1.3.91), encoded by WP_090592836.1.
- Cytidine + H+ + H2O => Ammonium + Uridine in the cytosol. Cytidine deaminase (EC 3.5.4.5), encoded by WP_090592494.1.
- ATP + Cytidine => ADP + CMP + H+ in the cytosol. ATP:cytidine 5'-phosphotransferase (EC 2.7.1.48), encoded by WP_090596832.1.
- Cytidine + GTP => CMP + GDP + H+ in the cytosol. Cytidine kinase (GTP) (EC 2.7.1.48), encoded by WP_090596832.1.
- AMP + H2O => Adenosine + Phosphate in the cytosol. 5'-nucleotidase (AMP) (EC 3.1.3.5), encoded by WP_090592836.1.
- Adenosine + H+ + H2O => Inosine + Ammonium in the cytosol. Adenosine deaminase (EC 3.5.4.4), encoded by WP_090592497.1.
- Adenosine + ATP => ADP + AMP + H+ in the cytosol. Adenosine kinase (EC 2.7.1.74), encoded by WP_090596470.1.
- GTP + H2O => GDP + H+ + Phosphate in the cytosol. Nucleoside-triphosphatase (GTP) (EC 3.6.5.6), encoded by WP_090594311.1.
- GTP + H2O => GMP + H+ + Diphosphate in the cytosol. Nucleoside triphosphate pyrophosphorylase (gtp) (EC 3.6.1.8), encoded by WP_090596594.1.
- ATP + H2O => AMP + H+ + Diphosphate in the cytosol. Nucleoside triphosphate pyrophosphorylase (atp) (EC 3.6.1.8), encoded by WP_090596594.1.
- GTP + H2O => Guanosine + Inorganic triphosphate in the cytosol. Nucleoside triphosphate tripolyhydrolase, encoded by WP_090591429.1.
- ADP + Reduced thioredoxin => DADP + H2O + Oxidized thioredoxin in the cytosol. Ribonucleoside-diphosphate reductase (ADP) (EC 1.17.4.1), encoded by WP_090589491.1 or WP_090590896.1.
- ATP + DAMP <=> ADP + DADP in the cytosol. Deoxyadenylate kinase (EC 2.7.4.3), encoded by WP_090596269.1 or WP_090596470.1.
- ATP + DADP <=> ADP + DATP in the cytosol. Nucleoside-diphosphate kinase (ATP:dADP) (EC 2.7.4.6), encoded by WP_090595943.1.
- DATP + H+ + H2O => DITP + Ammonium in the cytosol. DATP amine hydrolysis (spontaneous), spontaneous (no gene).
- DITP + H2O => DIMP + H+ + Diphosphate in the cytosol. Nucleoside triphosphate pyrophosphorylase (ditp) (EC 3.6.1.66), encoded by WP_090593575.1.
- DIMP + H2O => Deoxyinosine + Phosphate in the cytosol. 5'-nucleotidase (dIMP), no gene assigned.
- DATP + H2O => DAMP + H+ + Diphosphate in the cytosol. Nucleoside triphosphate pyrophosphorylase (datp) (EC 3.6.1.19), encoded by WP_090596594.1.
- DAMP + H2O => Deoxyadenosine + Phosphate in the cytosol. 5'-nucleotidase (dAMP) (EC 3.1.3.89), encoded by WP_090592836.1.
- GDP + Reduced thioredoxin => DGDP + H2O + Oxidized thioredoxin in the cytosol. Ribonucleoside-diphosphate reductase (GDP) (EC 1.17.4.1), encoded by WP_090589491.1 or WP_090590896.1 or (WP_090595710.1 and WP_090597124.1).
- ATP + DGMP <=> ADP + DGDP in the cytosol. Deoxyguanylate kinase (dGMP:ATP) (EC 2.7.4.8), encoded by WP_090596818.1.
- ATP + DGDP <=> ADP + DGTP in the cytosol. Nucleoside-diphosphate kinase (ATP:dGDP) (EC 2.7.4.6), encoded by WP_090595943.1.
- DGTP + H2O => DGMP + H+ + Diphosphate in the cytosol. Nucleoside triphosphate pyrophosphorylase (dgtp) (EC 3.6.1.19), encoded by WP_090596594.1.
- DGMP + H2O => Deoxyguanosine + Phosphate in the cytosol. 5'-nucleotidase (dGMP) (EC 3.1.3.89), encoded by WP_090592836.1.
- DGTP + H2O => Deoxyguanosine + Inorganic triphosphate in the cytosol. Nucleoside triphosphate tripolyhydrolase (EC 3.1.5.1), encoded by WP_090591429.1 or WP_090597142.1.
- Reduced thioredoxin + UDP => DUDP + H2O + Oxidized thioredoxin in the cytosol. Ribonucleoside-diphosphate reductase (UDP) (EC 1.17.4.1), encoded by WP_090589491.1 or WP_090590896.1.
- ATP + Reduced thioredoxin => DATP + H2O + Oxidized thioredoxin in the cytosol. Ribonucleoside triphosphate reductase  ATP (EC 1.17.4.2), encoded by WP_090592915.1.
- GTP + Reduced thioredoxin => DGTP + H2O + Oxidized thioredoxin in the cytosol. Ribonucleoside triphosphate reductase  GTP (EC 1.17.4.2), encoded by WP_090592915.1.

Genes: WP_090592497.1, WP_090597199.1, WP_090596470.1, WP_090590176.1, WP_090593375.1, WP_090594153.1, WP_090595147.1, WP_090596923.1, WP_090596799.1, WP_090592948.1, WP_090595114.1, WP_090596335.1, WP_090596172.1, WP_090592494.1, WP_090596832.1, WP_090594602.1, WP_090596269.1, WP_090591576.1, WP_090596818.1, WP_090589694.1, WP_090594974.1, WP_090596595.1, WP_090596931.1, WP_090596801.1, WP_090589611.1, WP_090590375.1, WP_090595943.1, WP_090595908.1, WP_090591307.1, WP_090592836.1, WP_090594162.1, WP_090593970.1, WP_090594311.1, WP_090596594.1, WP_090593575.1, WP_090596079.1, WP_090596778.1, WP_090591429.1, WP_090597142.1, WP_090592543.1, WP_090589491.1, WP_090590896.1, WP_090595710.1, WP_090597124.1, WP_090592915.1, WP_090595082.1, WP_090593578.1, WP_090595346.1, WP_090596731.1, WP_090589909.1, WP_090597201.1

Subsystem: Nucleotide Salvage Pathway